Nicotinate and nicotinamide metabolism - Paraburkholderia dioscoreae
KEGG pathway pdio00760
Organism: Paraburkholderia dioscoreae (Prokaryotes > Bacteria > Betaproteobacteria > Paraburkholderia)
Projected from a reference pathway through KEGG orthologs, so not all of it need apply to this organism.
Class: Metabolism > Metabolism of cofactors and vitamins

## NAD biosynthesis, aspartate => quinolinate => NAD (module M00115, complete in this genome)
(1) L-Aspartate => Iminoaspartate. L-Aspartate + Oxygen <=> Iminoaspartate + Hydrogen peroxide (R00481, EC 1.4.3.16). Catalysed by L-aspartate oxidase: nadB (PDMSB3_3548). Alternatively: L-Aspartate + NAD+ <=> Iminoaspartate + NADH + H+ (R07410, EC 1.4.1.21). Catalysed by aspartate dehydrogenase: nadX (PDMSB3_3298.1). Alternatively: L-Aspartate + NADP+ <=> Iminoaspartate + NADPH + H+ (R07407, EC 1.4.1.21). Catalysed by aspartate dehydrogenase: nadX.
(2) Iminoaspartate => Quinolinate. Quinolinate + 2 H2O + Orthophosphate <=> Iminoaspartate + Glycerone phosphate (R04292, EC 2.5.1.72). Catalysed by quinolinate synthase: nadA (PDMSB3_3550).
(3) Quinolinate => Nicotinate D-ribonucleotide. Nicotinate D-ribonucleotide + Diphosphate + CO2 <=> Quinolinate + 5-Phospho-alpha-D-ribose 1-diphosphate (R03348, EC 2.4.2.19). Catalysed by nicotinate-nucleotide pyrophosphorylase (carboxylating): nadC (PDMSB3_3549).
(4) Nicotinate D-ribonucleotide <=> Deamino-NAD+. ATP + Nicotinate D-ribonucleotide <=> Diphosphate + Deamino-NAD+ (R03005, EC 2.7.7.18). Catalysed by nicotinate-nucleotide adenylyltransferase: nadD (PDMSB3_1268).
(5) Deamino-NAD+ => NAD+. ATP + Deamino-NAD+ + Ammonia <=> AMP + Diphosphate + NAD+ (R00189, EC 6.3.1.5). Catalysed by NAD+ synthase: nadE (PDMSB3_1169.1). Alternatively: ATP + Deamino-NAD+ + L-Glutamine + H2O <=> AMP + Diphosphate + NAD+ + L-Glutamate (R00257, EC 6.3.5.1). Catalysed by NAD+ synthase (glutamine-hydrolysing): nadE (PDMSB3_1136).

## Further reactions
* 6-Hydroxypseudooxynicotine => 2,6-Dihydroxypseudooxynicotine. 6-Hydroxypseudooxynicotine + Acceptor + H2O <=> 2,6-Dihydroxypseudooxynicotine + Reduced acceptor (R07514, EC 1.5.99.14). Catalysed by 6-hydroxypseudooxynicotine dehydrogenase subunit beta: PDMSB3_0230.
* Nicotinate => 6-Hydroxynicotinate. Nicotinate + H2O + 2 Ferricytochrome <=> 6-Hydroxynicotinate + 2 Ferrocytochrome + 2 H+ (R09473, EC 1.17.2.1). Catalysed by nicotinate dehydrogenase subunit A: nicA (PDMSB3_0674.1), nicA (PDMSB3_2712.1); nicotinate dehydrogenase subunit B: PDMSB3_0673.1, nicB (PDMSB3_2711.1).
* Maleic acid <=> Fumarate (R01087, EC 5.2.1.1). Catalysed by maleate isomerase: maiA (PDMSB3_0606).
* Succinate semialdehyde => Succinate. Succinate semialdehyde + NAD+ + H2O <=> Succinate + NADH + H+ (R00713, EC 1.2.1.16). Catalysed by succinate-semialdehyde dehydrogenase / glutarate-semialdehyde dehydrogenase: ssdA (PDMSB3_0720.1), gabD (PDMSB3_1616.1), araE (PDMSB3_2281), gabD (PDMSB3_2406.1), gabD (PDMSB3_2557.1), gabD (PDMSB3_3320.1).
* Succinate semialdehyde => Succinate. Succinate semialdehyde + NADP+ + H2O <=> Succinate + NADPH + H+ (R00714, EC 1.2.1.16, 1.2.1.79). Catalysed by succinate-semialdehyde dehydrogenase / glutarate-semialdehyde dehydrogenase: ssdA, gabD, araE.
* 6-Hydroxynicotinate => 6-Oxo-1,4,5,6-tetrahydronicotinate. 6-Hydroxynicotinate + Reduced ferredoxin <=> 6-Oxo-1,4,5,6-tetrahydronicotinate + Oxidized ferredoxin (R03164, EC 1.3.7.1). Catalysed by 6-hydroxynicotinate reductase: PDMSB3_2720.1.
* 6-Oxo-1,4,5,6-tetrahydronicotinate => 2-Formylglutarate. 6-Oxo-1,4,5,6-tetrahydronicotinate + 2 H2O <=> 2-Formylglutarate + Ammonia (R07984, EC 3.5.2.18). Catalysed by enamidase: Ena (PDMSB3_2713.1).
* Nicotinate D-ribonucleotide <=> Nicotinate. Nicotinate D-ribonucleotide + Diphosphate + ADP + Orthophosphate <=> Nicotinate + 5-Phospho-alpha-D-ribose 1-diphosphate + ATP + H2O + H+ (R01724, EC 6.3.4.21). Catalysed by nicotinate phosphoribosyltransferase: pncB (PDMSB3_3238).
* Nicotinate D-ribonucleotide => Nicotinate D-ribonucleoside. Nicotinate D-ribonucleotide + H2O <=> Nicotinate D-ribonucleoside + Orthophosphate (R03346, EC 3.1.3.5). Catalysed by 5'-nucleotidase: PDMSB3_0480; 5'/3'-nucleotidase: surE (PDMSB3_1944).
* Deamino-NAD+ => Nicotinate D-ribonucleotide. Deamino-NAD+ + H2O <=> AMP + Nicotinate D-ribonucleotide (R03004, EC 3.6.1.22). Catalysed by NAD+ diphosphatase: PDMSB3_2149.
* NAD+ => Nicotinamide D-ribonucleotide. NAD+ + H2O <=> AMP + Nicotinamide D-ribonucleotide (R00103, EC 3.6.1.22). Catalysed by NAD+ diphosphatase: PDMSB3_2149.
* Nicotinamide D-ribonucleotide <=> NAD+. ATP + Nicotinamide D-ribonucleotide <=> Diphosphate + NAD+ (R00137, EC 2.7.7.18). Catalysed by nicotinate-nucleotide adenylyltransferase: nadD.
* NAD+ => NADP+. ATP + NAD+ <=> ADP + NADP+ (R00104, EC 2.7.1.23). Catalysed by NAD+ kinase: nadK (PDMSB3_0574).
* NAD+ <=> NADP+. NADPH + NAD+ + H+ <=> NADP+ + NADH + H+ (R13176, EC 7.1.1.1). Catalysed by proton-translocating NAD(P)+ transhydrogenase subunit alpha: pntAA (PDMSB3_0532), PDMSB3_0533; proton-translocating NAD(P)+ transhydrogenase subunit beta: pntB (PDMSB3_0534), PDMSB3_0834.1.
* Nicotinamide D-ribonucleotide <=> Nicotinamide. Nicotinamide D-ribonucleotide + Diphosphate <=> Nicotinamide + 5-Phospho-alpha-D-ribose 1-diphosphate (R01271, EC 2.4.2.12). Catalysed by nicotinamide phosphoribosyltransferase: PDMSB3_1918.1.
* Nicotinamide D-ribonucleotide => Nicotinate D-ribonucleotide. Nicotinamide D-ribonucleotide + H2O <=> Nicotinate D-ribonucleotide + Ammonia (R02322, EC 3.5.1.42). Catalysed by nicotinamide-nucleotide amidase: ygaD (PDMSB3_3820).
* Nicotinamide D-ribonucleotide => Nicotinamide-beta-riboside. Nicotinamide D-ribonucleotide + H2O <=> Nicotinamide-beta-riboside + Orthophosphate (R02323, EC 3.1.3.5). Catalysed by 5'-nucleotidase: PDMSB3_0480; 5'/3'-nucleotidase: surE.

## Modules complete in this genome
* NAD biosynthesis, aspartate => quinolinate => NAD (M00115)
